A KEGG organism pathway
Organism: Actinomyces israelii (Prokaryotes > Bacteria > Actinomycetota > Actinomyces)
Projected from a reference pathway through KEGG orthologs, so not all of it need apply to this organism.

Reactions
- Succinate <=> Fumarate. Quinone + Succinate <=> Hydroquinone + Fumarate (R02164, EC 1.3.5.1). Catalysed by succinate dehydrogenase flavoprotein subunit: frdA_1 (NCTC12972_00117), frdA_2 (NCTC12972_01388); succinate dehydrogenase iron-sulfur subunit: frdB_1 (NCTC12972_00116), frdB_2 (NCTC12972_01387); succinate dehydrogenase cytochrome b subunit: NCTC12972_00118, NCTC12972_01389.
- Pyruvate => Acetyl-CoA. Acetyl-CoA + Formate <=> CoA + Pyruvate (R00212, EC 2.3.1.54). Catalysed by formate C-acetyltransferase: pflB_1 (NCTC12972_00741).
- Pyruvate => (S)-2-Acetolactate. (S)-2-Acetolactate + CO2 <=> 2 Pyruvate (R00226, EC 2.2.1.6). Catalysed by acetolactate synthase I/II/III large subunit: ilvB1 (NCTC12972_00405); acetolactate synthase I/III small subunit: ilvH (NCTC12972_00406).
- Pyruvate => Acetyl-CoA. 2 Reduced ferredoxin + Acetyl-CoA + CO2 + 2 H+ <=> 2 Oxidized ferredoxin + Pyruvate + CoA (R01196, EC 1.2.7.1). Catalysed by pyruvate ferredoxin oxidoreductase alpha subunit: porA (NCTC12972_00899); pyruvate ferredoxin oxidoreductase beta subunit: porB (NCTC12972_00898); pyruvate ferredoxin oxidoreductase gamma subunit: porC (NCTC12972_00900).

Name of this pathway: Butanoate metabolism - Actinomyces israelii
KEGG pathway air00650
Class: Metabolism > Carbohydrate metabolism
